Target: Fbxo9
Organism: Mus musculus (translated from human by orthology)
Identifier: Q8BK06
Protein name: F-box only protein 9

Regulation collected from pathway and interaction resources:
Ar (Androgen receptor) regulates transcription of Fbxo9 [HTRIdb; PMID 20610535]
Binding partners, no direction known: Skp1 [HINT, HPRD, HuRI, IntAct; PMID 20596027, 22632967, 33961781, 10531035]